Organism: Homoserinimonas aerilata. Proteins placed by automatic annotation (unreviewed entries).

Sub-pathway: (S)-tetrahydrodipicolinate from L-aspartate
Step 1 of 4: aspartate kinase (EC 2.7.2.4). Genes: FB562_1868 (A0A542YLE0)
  L-aspartate + ATP = 4-phospho-L-aspartate + ADP [RHEA:23776]
Step 2 of 4: aspartate-semialdehyde dehydrogenase (EC 1.2.1.11). Genes: asd (FB562_1867, A0A542YL01)
  L-aspartate 4-semialdehyde + phosphate + NADP(+) = 4-phospho-L-aspartate + NADPH + H(+) [RHEA:24284]
Step 3 of 4: 4-hydroxy-tetrahydrodipicolinate synthase (EC 4.3.3.7). Genes: dapA (FB562_1474, A0A542YJX4)
  L-aspartate 4-semialdehyde + pyruvate = (2S,4S)-4-hydroxy-2,3,4,5-tetrahydrodipicolinate + H2O + H(+) [RHEA:34171]
Step 4 of 4: 4-hydroxy-tetrahydrodipicolinate reductase (EC 1.17.1.8). Genes: dapB (FB562_1480, A0A542YJU9)
  (S)-2,3,4,5-tetrahydrodipicolinate + NAD(+) + H2O = (2S,4S)-4-hydroxy-2,3,4,5-tetrahydrodipicolinate + NADH + H(+) [RHEA:35323]
  (S)-2,3,4,5-tetrahydrodipicolinate + NADP(+) + H2O = (2S,4S)-4-hydroxy-2,3,4,5-tetrahydrodipicolinate + NADPH + H(+) [RHEA:35331]

Sub-pathway: LL-2,6-diaminopimelate from (S)-tetrahydrodipicolinate (succinylase route)
Step 1 of 3: 2,3,4,5-tetrahydropyridine-2,6-dicarboxylate N-succinyltransferase (EC 2.3.1.117). Genes: dapD (FB562_0407, A0A542YH65)
  (S)-2,3,4,5-tetrahydrodipicolinate + succinyl-CoA + H2O = (S)-2-succinylamino-6-oxoheptanedioate + CoA [RHEA:17325]

Sub-pathway: DL-2,6-diaminopimelate from LL-2,6-diaminopimelate
Step 1 of 1: diaminopimelate epimerase (EC 5.1.1.7). Genes: dapF (FB562_1454, A0A542YJV5)
  (2S,6S)-2,6-diaminopimelate = meso-2,6-diaminopimelate [RHEA:15393]

Sub-pathway: L-lysine from DL-2,6-diaminopimelate
Step 1 of 1: diaminopimelate decarboxylase (EC 4.1.1.20). Genes: lysA (FB562_1619, A0A542YKC9)
  meso-2,6-diaminopimelate + H(+) = L-lysine + CO2 [RHEA:15101]

Pathway: L-lysine biosynthesis via DAP pathway (amino-acid biosynthesis) in Homoserinimonas aerilata.
